Tetrahydrofolate biosynthesis in Agrococcus jejuensis

Class: Cofactor biosynthesis. Proteins placed by automatic annotation (unreviewed entries).

Sub-pathway: 2-amino-4-hydroxy-6-hydroxymethyl-7,8-dihydropteridine diphosphate from 7,8-dihydroneopterin triphosphate
Step 4 of 4: 2-amino-4-hydroxy-6-hydroxymethyldihydropteridine diphosphokinase (EC 2.7.6.3). Genes: SAMN04489720_1130 (A0A1G8C1S2)
  6-hydroxymethyl-7,8-dihydropterin + ATP = (7,8-dihydropterin-6-yl)methyl diphosphate + AMP + H(+) [RHEA:11412]

Sub-pathway: 7,8-dihydrofolate from 2-amino-4-hydroxy-6-hydroxymethyl-7,8-dihydropteridine diphosphate and 4-aminobenzoate
Step 1 of 2: dihydropteroate synthase (EC 2.5.1.15); dihydroneopterin aldolase (EC 4.1.2.25). Genes: SAMN04489720_1131 (A0A1G8C2Y0)
  (7,8-dihydropterin-6-yl)methyl diphosphate + 4-aminobenzoate = 7,8-dihydropteroate + diphosphate [RHEA:19949]
  7,8-dihydroneopterin = 6-hydroxymethyl-7,8-dihydropterin + glycolaldehyde [RHEA:10540]

Sub-pathway: 5,6,7,8-tetrahydrofolate from 7,8-dihydrofolate
Step 1 of 1: dihydrofolate reductase (EC 1.5.1.3). Genes: SAMN04489720_0468 (A0A1G8ANY1)
  (6S)-5,6,7,8-tetrahydrofolate + NADP(+) = 7,8-dihydrofolate + NADPH + H(+) [RHEA:15009]

Not placed at a step:
Other members. Genes: SAMN04489720_1617 (A0A1G8DFG0)
